MapMan bin: Secondary metabolism > phenolics > flavonoid biosynthesis > dihydroflavonols > flavanone 3-hydroxylase
Species: Beta vulgaris subsp. vulgaris
Database: MapMan bin assignment (MapMan store resource 534)
Identifier: 9.2.2.5.3
Parent bin: Secondary metabolism > phenolics > flavonoid biosynthesis > dihydroflavonols

Genes assigned to this bin (5):
bv6_130650_qoxn, bv1_016220_esny, bv1_016270_egcp, bv1_016280_yykw, bv1_016260_osqw
